Path2Models BMID000000142843: Polycyclic aromatic hydrocarbon degradation
Organism: Burkholderia multivorans (strain ATCC 17616 / 249)
7 reactions and 16 genes.
The model assigns no subsystems; reactions are grouped by the KEGG pathway of their KEGG reaction, so a group may be only a fragment of its pathway. Arrows are two-way because the pipeline did not curate directions.

reaction | equation | compartment | EC | gene rule | PMID
MNXR4119_i: Protocatechuate:oxygen 3,4-oxidoreductase (decyclizing) | 2 H(+) + 3-carboxy-cis,cis-muconate(3-) ⇌ 3,4-dihydroxybenzoate + dioxygen | intracellular | 1.13.11.3 | BMULJ_04088 or BMULJ_04089 or MetaCyc_GIYO_4085_MONOMER or MetaCyc_GIYO_4086_MONOMER | -
MNXR7053_i: 4,5-Dihydroxyphthalate carboxy-lyase (3,4-dihydroxybenzoate-forming) | H(+) + 4,5-dihydroxyphthalate(2-) ⇌ CO(2) + 3,4-dihydroxybenzoate | intracellular | 4.1.1.55 | BMULJ_03707 or BMULJ_03738 or MetaCyc_GIYO_3705_MONOMER or MetaCyc_GIYO_3736_MONOMER | -
MNXR56771_i: Protocatechuate:oxygen 4,5-oxidoreductase (decyclizing) | H(+) + 4-Carboxy-2-hydroxymuconate semialdehyde ⇌ 3,4-dihydroxybenzoate + dioxygen | intracellular | 1.13.11.8 | MetaCyc_GIYO_5482_MONOMER | -
MNXR7212_i: salicylate,NADH:oxygen oxidoreductase (1-hydroxylating, decarboxylating) | 2 H(+) + NADH(2-) + salicylate + dioxygen ⇌ CO(2) + catechol + H2O + NAD(+) | intracellular | 1.14.13.1 | BMULJ_04070 or BMULJ_04471 or MetaCyc_GIYO_3960_MONOMER or MetaCyc_GIYO_4067_MONOMER or MetaCyc_GIYO_4468_MONOMER | -
MNXR16236_i: 1-hydroxy-2-naphthoate,NADH:oxygen oxidoreductase (2-hydroxylating, decarboxylating) | 2 H(+) + NADH(2-) + 1-hydroxy-2-naphthoate + dioxygen ⇌ CO(2) + H2O + NAD(+) + naphthalene-1,2-diol | intracellular | 1.14.13.1, 1.14.13.135 | BMULJ_04070 or BMULJ_04471 | -
MNXR41871_i: 4-Hydroxyphthalate carboxy-lyase | H(+) + 4-Hydroxyphthalate ⇌ CO(2) + 3-hydroxybenzoate | intracellular | 4.1.1.55 | BMULJ_03707 or BMULJ_03738 | -
MNXR7513_i: Phthalate,NADH:oxygen oxidoreductase (4,5-hydroxylating) | H(+) + NADH(2-) + phthalate(2-) + dioxygen ⇌ cis-4,5-dihydroxycyclohexa-2,6-diene-1,2-dicarboxylate(2-) + NAD(+) | intracellular | 1.14.12.7 | MetaCyc_GIYO_3710_MONOMER or MetaCyc_GIYO_3442_MONOMER | -

Genes: BMULJ_04088, BMULJ_04089, MetaCyc_GIYO_4085_MONOMER, MetaCyc_GIYO_4086_MONOMER, BMULJ_04070, BMULJ_04471, MetaCyc_GIYO_3960_MONOMER, MetaCyc_GIYO_4067_MONOMER, MetaCyc_GIYO_4468_MONOMER, BMULJ_03707, BMULJ_03738, MetaCyc_GIYO_3705_MONOMER, MetaCyc_GIYO_3736_MONOMER, MetaCyc_GIYO_3710_MONOMER, MetaCyc_GIYO_3442_MONOMER, MetaCyc_GIYO_5482_MONOMER